Clusters of the STRING functional association network
Organism: Halohasta litchfieldiae

Mostly uncharacterized, incl. YcaO-like domain, and THUMP domain: SEI49802.1, SEI49821.1, SEI49857.1, SEI49874.1, SEI58854.1, SEI58874.1, SEI58909.1, SEI78576.1, SEI78626.1, SEI96868.1, SEI96902.1, SEI96925.1, SEJ29813.1, SEJ29825.1, SEJ29841.1, SEJ29856.1, SEJ29866.1
Mixed, incl. YcaO-like domain, and Sporulation: SEI58854.1, SEI58874.1, SEI58909.1, SEI78576.1, SEI78626.1, SEJ29813.1, SEJ29825.1, SEJ29841.1, SEJ29856.1, SEJ29866.1
Ribosome: rpl15e, rpl37ae, rpl21e, rpl12, rpl24e, SEI75342.1, rpl40e, rps13, rpl18e, rpl31e, rpl18a, rps19e, rpl3, rpl23, rps19p, rpl14, SEJ21301.1, rpl18
Mixed, incl. YcaO-like domain: SEJ29813.1, SEJ29825.1, SEJ29841.1, SEJ29856.1, SEJ29866.1
Mixed, incl. THUMP domain, and N-terminal protein amino acid acetylation: SEI49802.1, SEI49821.1, SEI49857.1, SEI49874.1, SEI96868.1, SEI96902.1, SEI96925.1
Mixed, incl. Ribosomal protein L23/L15e core domain superfamily, and Ribosomal L18e/L15P superfamily: rpl15e, rpl21e, rpl24e, rpl18e, rpl31e, rpl18a, rps19e, rpl23, rpl14
Mixed, incl. DNA strand exchange activity, and Zinc/iron permease: SEI67580.1, SEI67602.1, SEI67618.1, SEI67642.1, SEI66612.1, SEI66633.1, SEI72623.1, SEI90114.1, SEJ01166.1, SEJ18227.1, SEJ18245.1, SEJ18262.1
Mixed, incl. Zinc/iron permease, and Ribosomal large subunit binding: SEI66612.1, SEI66633.1, SEI72623.1, SEI90114.1, SEJ01166.1
Mostly uncharacterized, incl. Glycoside transport, and ABC-2 transporter: SEI47629.1, SEI47638.1, SEI47651.1, SEI54377.1, SEI59345.1, SEI59382.1, SEI59395.1, SEI59417.1, SEI59435.1, SEI63157.1, SEI63183.1, SEI63438.1, SEI63457.1, SEI63478.1, SEI63487.1, SEI71325.1, SEI71344.1, SEI71445.1, SEI71466.1, SEI71482.1, SEI74488.1, SEI80877.1, SEI80906.1, SEI78542.1, SEI78564.1, SEI85577.1, SEI85607.1, SEI82839.1, SEI82890.1, SEI95294.1, SEI95327.1, SEI95339.1, nfi, SEI95372.1, SEI97254.1, SEI97272.1, SEI97287.1, SEJ03261.1, SEJ03278.1, SEJ03293.1, kptA, SEJ08468.1, SEJ08484.1, SEJ08507.1, SEJ08540.1, SEJ16717.1, SEJ22133.1, SEJ24021.1, SEJ26524.1
Mostly uncharacterized, incl. Glycoside transport, and ABC-2 transporter: SEI47629.1, SEI47638.1, SEI47651.1, SEI54377.1, SEI59345.1, SEI59382.1, SEI59395.1, SEI59417.1, SEI59435.1, SEI63157.1, SEI63183.1, SEI63438.1, SEI63457.1, SEI63478.1, SEI63487.1, SEI71325.1, SEI71344.1, SEI71445.1, SEI71466.1, SEI71482.1, SEI74488.1, SEI80877.1, SEI80906.1, SEI85577.1, SEI85607.1, SEI82839.1, SEI82890.1, SEI97254.1, SEI97272.1, SEI97287.1, SEJ03261.1, SEJ03278.1, SEJ03293.1, SEJ16717.1, SEJ22133.1, SEJ24021.1
Mixed, incl. ABC-2 transporter, and MatE: SEI47629.1, SEI47638.1, SEI47651.1, SEI59345.1, SEI59382.1, SEI59395.1, SEI59417.1, SEI59435.1, SEI63157.1, SEI63183.1, SEI63438.1, SEI63457.1, SEI63478.1, SEI63487.1, SEI80877.1, SEI80906.1, SEI82839.1, SEI82890.1, SEI97254.1, SEI97272.1, SEI97287.1, SEJ03261.1, SEJ03278.1, SEJ03293.1, SEJ16717.1, SEJ22133.1, SEJ24021.1
Mixed, incl. ABC-2 transporter, and MatE: SEI47629.1, SEI47638.1, SEI47651.1, SEI59345.1, SEI59382.1, SEI59395.1, SEI59417.1, SEI59435.1, SEI63157.1, SEI63183.1, SEI63438.1, SEI63457.1, SEI63478.1, SEI63487.1, SEI97254.1, SEI97272.1, SEI97287.1, SEJ16717.1, SEJ22133.1, SEJ24021.1
Mixed, incl. MatE, and ABC-2 transporter: SEI63157.1, SEI63183.1, SEI63438.1, SEI63457.1, SEI63478.1, SEI63487.1, SEI97254.1, SEI97272.1, SEI97287.1, SEJ16717.1, SEJ24021.1
MatE, and Domain of unknown function DUF4162: SEI63157.1, SEI63183.1, SEI97254.1, SEI97272.1, SEI97287.1, SEJ24021.1
Aldo/keto reductase family, and ABC-2 transporter: SEI63438.1, SEI63457.1, SEI63478.1, SEI63487.1, SEJ16717.1
Mixed, incl. Domain of unknown function DUF4162, and ABC-2 transporter: SEI59345.1, SEI59382.1, SEI59395.1, SEI59417.1, SEI59435.1, SEJ22133.1
Mixed, incl. Outer membrane, and DNA topoisomerase, type IA, zn finger: SEI80877.1, SEI80906.1, SEI82839.1, SEI82890.1, SEJ03261.1, SEJ03278.1, SEJ03293.1
Mixed, incl. Saro_0823-like superfamily, and START-like domain superfamily: SEI54377.1, SEI71325.1, SEI71344.1, SEI74488.1, SEI85577.1, SEI85607.1
Mixed, incl. Rhomboid family, and Short-chain dehydrogenase/reductase SDR: SEI78542.1, SEI78564.1, SEI95294.1, SEI95327.1, SEI95339.1, nfi, SEI95372.1, kptA, SEJ08468.1, SEJ08484.1, SEJ08507.1, SEJ08540.1, SEJ26524.1
Mixed, incl. Rhomboid family, and Short chain dehydrogenase: SEI95294.1, SEI95327.1, SEI95339.1, nfi, SEI95372.1
Mixed, incl. PAS fold, and RNA splicing, via endonucleolytic cleavage and ligation: kptA, SEJ08468.1, SEJ08484.1, SEJ08507.1, SEJ08540.1
Mixed, incl. GroES-like superfamily, and NADH:flavin oxidoreductase / NADH oxidase family: SEI48012.1, SEI55242.1, SEI55263.1, SEI57525.1, SEI59632.1, SEI57558.1, SEI57583.1, SEI72057.1, SEI70286.1, SEI74882.1, SEI80955.1, SEI93717.1, SEI93737.1, SEI95707.1, SEI95723.1, SEI95736.1, SEI95755.1, SEI95783.1, SEI95800.1, SEI95811.1, SEI95828.1, SEI95843.1, SEI95856.1, SEJ01160.1, SEJ01788.1, nnrE, SEJ01839.1
Mixed, incl. Zinc-binding dehydrogenase, and NADH:flavin oxidoreductase / NADH oxidase family: SEI48012.1, SEI55242.1, SEI55263.1, SEI59632.1, SEI72057.1, SEI74882.1, SEI80955.1, SEI93717.1, SEI93737.1, SEI95707.1, SEI95723.1, SEI95736.1, SEI95755.1, SEI95783.1, SEI95800.1, SEI95811.1, SEI95828.1, SEI95843.1, SEI95856.1
Mixed, incl. MacB, ATP-binding domain, and FtsX-like permease family: SEI95783.1, SEI95800.1, SEI95811.1, SEI95828.1, SEI95843.1, SEI95856.1
NADH:flavin oxidoreductase / NADH oxidase family, and Aldo/keto reductase, conserved site: SEI48012.1, SEI55242.1, SEI55263.1, SEI59632.1, SEI72057.1
Mixed, incl. Potassium, and Zinc-binding dehydrogenase: SEI70286.1, SEJ01160.1, SEJ01788.1, nnrE, SEJ01839.1
Mostly uncharacterized, incl. tRNA thio-modification, and Response to reactive oxygen species: SEI54360.1, SEI58540.1, SEI58559.1, SEI58611.1, SEI58625.1, SEI61277.1, SEI61572.1, SEI61591.1, SEI61608.1, SEI61624.1, SEI61642.1, SEI62029.1, SEI62220.1, SEI70877.1, SEI70904.1, SEI70919.1, SEI70939.1, SEI78923.1, SEJ05128.1, SEJ05149.1, SEJ05170.1, SEJ05189.1, SEJ05206.1, SEJ05227.1, SEJ20945.1, SEJ22224.1, SEJ22246.1, SEJ22257.1, SEJ22276.1, SEJ22296.1, SEJ22311.1, SEJ22330.1, SEJ22350.1, SEJ22363.1, SEJ22385.1, SEJ22405.1, SEJ22423.1, SEJ30286.1, SEJ30300.1, SEJ30318.1, SEJ30335.1, SEJ30353.1, SEJ30373.1
Mixed, incl. tRNA thio-modification, and Sulphur transport: SEI58540.1, SEI58559.1, SEI58611.1, SEI58625.1, SEI61572.1, SEI61591.1, SEI61608.1, SEI61624.1, SEI61642.1, SEI62029.1, SEJ05128.1, SEJ05149.1, SEJ05170.1, SEJ05189.1, SEJ05206.1, SEJ05227.1, SEJ22224.1, SEJ22246.1, SEJ22257.1, SEJ22276.1, SEJ22296.1, SEJ22311.1, SEJ22330.1, SEJ22350.1, SEJ22363.1, SEJ22385.1, SEJ22405.1, SEJ22423.1
Mixed, incl. tRNA thio-modification, and Sulphur transport: SEI61572.1, SEI61591.1, SEI61608.1, SEI61624.1, SEI61642.1, SEJ22224.1, SEJ22246.1, SEJ22257.1, SEJ22276.1, SEJ22296.1, SEJ22311.1, SEJ22330.1, SEJ22350.1, SEJ22363.1, SEJ22385.1, SEJ22405.1, SEJ22423.1
Mixed, incl. tRNA thio-modification, and Sulphur transport: SEJ22224.1, SEJ22246.1, SEJ22257.1, SEJ22276.1, SEJ22296.1, SEJ22311.1, SEJ22330.1, SEJ22350.1, SEJ22363.1, SEJ22385.1, SEJ22405.1, SEJ22423.1
Sulphur transport, and tRNA thio-modification: SEJ22350.1, SEJ22363.1, SEJ22385.1, SEJ22405.1, SEJ22423.1
Mixed, incl. Helix-turn-helix domain, and Persulfide dioxygenase-like, MBL-fold metallo-hydrolase domain: SEI61572.1, SEI61591.1, SEI61608.1, SEI61624.1, SEI61642.1
Mixed, incl. Superoxide dismutase activity, and tRNA U4 sulfurtransferase: SEI58540.1, SEI58559.1, SEI58611.1, SEI58625.1, SEI62029.1, SEJ05128.1, SEJ05149.1, SEJ05170.1, SEJ05189.1, SEJ05206.1, SEJ05227.1
Superoxide dismutase activity, and tRNA U4 sulfurtransferase: SEI62029.1, SEJ05128.1, SEJ05149.1, SEJ05170.1, SEJ05189.1
Zinc-binding ribosomal protein, and Small ribosomal subunit: rpl37ae, SEI75342.1, rpl40e, rps13, rps19p
Mixed, incl. Protein folding, and Oxygen binding: SEI54360.1, SEI61277.1, SEI62220.1, SEI70877.1, SEI70904.1, SEI70919.1, SEI70939.1, SEI78923.1, SEJ20945.1, SEJ30286.1, SEJ30300.1, SEJ30318.1, SEJ30335.1, SEJ30353.1, SEJ30373.1
Mixed, incl. Oxygen binding, and Response to salt stress: SEI54360.1, SEI61277.1, SEI62220.1, SEI70877.1, SEI70904.1, SEI70919.1, SEI70939.1, SEI78923.1, SEJ20945.1, SEJ30318.1
Mixed, incl. Oxygen binding, and Protein of unknown function DUF420: SEI54360.1, SEI61277.1, SEI70939.1, SEJ20945.1, SEJ30318.1
Mixed, incl. Rotamase, and Short chain dehydrogenase: SEJ30286.1, SEJ30300.1, SEJ30335.1, SEJ30353.1, SEJ30373.1
Mixed, incl. BtpA family, and Antioxidant activity: SEI55012.1, SEI55031.1, SEI55044.1, SEI55058.1, SEI55085.1, SEI55107.1, SEI70412.1, SEI70442.1, SEI70458.1, SEJ12406.1, SEJ12425.1, SEJ12442.1, SEJ12463.1, SEJ12481.1, SEJ12500.1, SEJ12518.1, SEJ12540.1, SEJ13839.1, rnz, SEJ13873.1
